Tetrahydrofolate interconversion in Ecytonucleospora hepatopenaei

Class: One-carbon metabolism. Proteins placed by automatic annotation (unreviewed entries).

Member: glycine hydroxymethyltransferase (EC 2.1.2.1). Genes: mel-32 (EHP00_1097, A0A1W0E363)
  (6R)-5,10-methylene-5,6,7,8-tetrahydrofolate + glycine + H2O = (6S)-5,6,7,8-tetrahydrofolate + L-serine [RHEA:15481]
